A KEGG organism pathway
Organism: Bacteroides parvus (Prokaryotes > Bacteria > Bacteroidota > Bacteroides)
Projected from a reference pathway through KEGG orthologs, so not all of it need apply to this organism.

## Reaction sequence 1
1) L-Glutamine => Carbamoyl phosphate. 2 ATP + L-Glutamine + HCO3- + H2O <=> 2 ADP + Orthophosphate + L-Glutamate + Carbamoyl phosphate (R00575, EC 6.3.5.5). Catalysed by carbamoyl-phosphate synthase large subunit: carB (JXR92_001100), carB (JXR92_013790); carbamoyl-phosphate synthase small subunit: carA (JXR92_013795).
2) Carbamoyl phosphate => N-Carbamoyl-L-aspartate. Carbamoyl phosphate + L-Aspartate <=> Orthophosphate + N-Carbamoyl-L-aspartate (R01397, EC 2.1.3.2). Catalysed by aspartate carbamoyltransferase catalytic subunit: pyrB (JXR92_012670); aspartate carbamoyltransferase regulatory subunit: pyrI (JXR92_012665).
3) N-Carbamoyl-L-aspartate <=> (S)-Dihydroorotate. (S)-Dihydroorotate + H2O <=> N-Carbamoyl-L-aspartate (R01993, EC 3.5.2.3). Catalysed by dihydroorotase: JXR92_009805.
4) (S)-Dihydroorotate <=> Orotate. (S)-Dihydroorotate + Fumarate <=> Orotate + Succinate (R01867, EC 1.3.98.1). Catalysed by dihydroorotate dehydrogenase (fumarate): JXR92_014825. Alternatively: (S)-Dihydroorotate + NAD+ <=> Orotate + H+ + NADH (R01869, EC 1.3.1.14). Catalysed by dihydroorotate dehydrogenase electron transfer subunit: JXR92_013365; dihydroorotate dehydrogenase (NAD+) catalytic subunit: JXR92_013370.
5) Orotate + 5-Phospho-alpha-D-ribose 1-diphosphate <=> Orotidine 5'-phosphate. Orotidine 5'-phosphate + Diphosphate <=> Orotate + 5-Phospho-alpha-D-ribose 1-diphosphate (R01870, EC 2.4.2.10). Catalysed by orotate phosphoribosyltransferase: pyrE (JXR92_001885).
6) Orotidine 5'-phosphate => UMP. Orotidine 5'-phosphate <=> UMP + CO2 (R00965, EC 4.1.1.23). Catalysed by orotidine-5'-phosphate decarboxylase: pyrF (JXR92_007630).

## Reaction sequence 2 (genes listed for only part of it)
1) UMP <=> UDP. ATP + UMP <=> ADP + UDP (R00158, EC 2.7.4.22). Catalysed by uridylate kinase: pyrH (JXR92_006820).
2) UDP <=> UTP. Reaction R00156. No gene is listed for this step.
3) UTP => CTP. ATP + UTP + Ammonia <=> ADP + Orthophosphate + CTP (R00571, EC 6.3.4.2). Catalysed by CTP synthase: JXR92_012505. Alternatively: ATP + UTP + L-Glutamine + H2O <=> ADP + Orthophosphate + CTP + L-Glutamate (R00573, EC 6.3.4.2). Catalysed by CTP synthase: JXR92_012505.
4) CTP <=> CDP. Reaction R00570. No gene is listed for this step.

## Further reactions
  UDP => dUDP. dUDP + Thioredoxin disulfide + H2O <=> Thioredoxin + UDP (R02018, EC 1.17.4.1). Catalysed by ribonucleoside-diphosphate reductase alpha chain: JXR92_000015.
  dUTP => dUMP. dUTP + H2O <=> dUMP + Diphosphate (R02100, EC 3.6.1.23). Catalysed by dUTP diphosphatase: dut (JXR92_002465).
  dUMP => dTMP. dUMP + 5,10-Methylenetetrahydrofolate <=> Dihydrofolate + dTMP (R02101, EC 2.1.1.45). Catalysed by thymidylate synthase: JXR92_000745, JXR92_017070.
  3-Oxopropanoate => 3-Hydroxypropanoate. 3-Hydroxypropanoate + NADP+ <=> 3-Oxopropanoate + NADPH + H+ (R09289, EC 1.1.1.-). Catalysed by 3-hydroxy acid dehydrogenase / malonic semialdehyde reductase: JXR92_010735.
  Uracil => UMP. UMP + Diphosphate <=> Uracil + 5-Phospho-alpha-D-ribose 1-diphosphate (R00966, EC 2.4.2.9). Catalysed by uracil phosphoribosyltransferase: upp (JXR92_003130).
  UMP => Uridine. UMP + H2O <=> Uridine + Orthophosphate (R00963, EC 3.1.3.5). Catalysed by 5'-nucleotidase: JXR92_001740; 5'/3'-nucleotidase: surE (JXR92_007110).
  Uridine => UMP. ATP + Uridine <=> ADP + UMP (R00964, EC 2.7.1.48). Catalysed by uridine kinase: JXR92_002745, udk (JXR92_016020).
  Uridine => UMP. UTP + Uridine <=> UDP + UMP (R00967). Catalysed by uridine kinase: JXR92_002745, udk.
  Uridine => UMP. GTP + Uridine <=> GDP + UMP (R00968, EC 2.7.1.48). Catalysed by uridine kinase: JXR92_002745, udk.
  Uridine => UMP. ITP + Uridine <=> IDP + UMP (R00970). Catalysed by uridine kinase: JXR92_002745, udk.
  Uridine <=> Uracil. Uridine + Orthophosphate <=> Uracil + alpha-D-Ribose 1-phosphate (R01876, EC 2.4.2.3). Catalysed by uridine phosphorylase: JXR92_009420.
  Uridine => UMP. dGTP + Uridine <=> dGDP + UMP (R01880). Catalysed by uridine kinase: JXR92_002745, udk.
  Uridine => UMP. dTTP + Uridine <=> dTDP + UMP (R02097). Catalysed by uridine kinase: JXR92_002745, udk.
  Uridine => UMP. dCTP + Uridine <=> dCDP + UMP (R02327). Catalysed by uridine kinase: JXR92_002745, udk.
  Uridine => UMP. dUTP + Uridine <=> dUDP + UMP (R02332). Catalysed by uridine kinase: JXR92_002745, udk.
  dUMP => Deoxyuridine. dUMP + H2O <=> Deoxyuridine + Orthophosphate (R02102, EC 3.1.3.5). Catalysed by 5'-nucleotidase: JXR92_001740; 5'/3'-nucleotidase: surE.
  Deoxyuridine => dUMP. ATP + Deoxyuridine <=> ADP + dUMP (R02099, EC 2.7.1.21). Catalysed by thymidine kinase: JXR92_006645.
  Deoxyuridine <=> Uracil. Deoxyuridine + Orthophosphate <=> Uracil + 2-Deoxy-D-ribose 1-phosphate (R02484, EC 2.4.2.3). Catalysed by uridine phosphorylase: JXR92_009420.
  dTMP => Thymidine. dTMP + H2O <=> Thymidine + Orthophosphate (R01569, EC 3.1.3.5). Catalysed by 5'-nucleotidase: JXR92_001740; 5'/3'-nucleotidase: surE.
  Thymidine => dTMP. ATP + Thymidine <=> ADP + dTMP (R01567, EC 2.7.1.21). Catalysed by thymidine kinase: JXR92_006645.
  dTTP => dTMP. dTTP + H2O <=> dTMP + Diphosphate (R11323, EC 3.6.1.-). Catalysed by nucleoside triphosphate pyrophosphatase: JXR92_008930.
  UTP => UMP. UTP + H2O <=> UMP + Diphosphate (R00662, EC 3.6.1.-). Catalysed by nucleoside triphosphate pyrophosphatase: JXR92_008930.
  UTP => dUTP. UTP + Formate <=> dUTP + CO2 + H2O (R11635, EC 1.1.98.6). Catalysed by ribonucleoside-triphosphate reductase (formate): JXR92_014170.
  CTP => CMP. CTP + H2O <=> CMP + Diphosphate (R00515, EC 3.6.1.-). Catalysed by nucleoside triphosphate pyrophosphatase: JXR92_008930.
  Cytidine => CMP. ATP + Cytidine <=> ADP + CMP (R00513, EC 2.7.1.48). Catalysed by uridine kinase: JXR92_002745, udk.
  CMP => Cytidine. CMP + H2O <=> Cytidine + Orthophosphate (R00511, EC 3.1.3.5). Catalysed by 5'-nucleotidase: JXR92_001740; 5'/3'-nucleotidase: surE.
  Cytidine => CMP. UTP + Cytidine <=> UDP + CMP (R00516). Catalysed by uridine kinase: JXR92_002745, udk.
  CMP <=> CDP. ATP + CMP <=> ADP + CDP (R00512, EC 2.7.4.25). Catalysed by CMP/dCMP kinase: cmk (JXR92_017140).
  CDP => dCDP. dCDP + Thioredoxin disulfide + H2O <=> Thioredoxin + CDP (R02024, EC 1.17.4.1). Catalysed by ribonucleoside-diphosphate reductase alpha chain: JXR92_000015.
  dCMP => dUMP. dCMP + H2O <=> dUMP + Ammonia (R01663, EC 3.5.4.12). Catalysed by dCMP deaminase: JXR92_007870.
  dCMP => Deoxycytidine. dCMP + H2O <=> Deoxycytidine + Orthophosphate (R01664, EC 3.1.3.5). Catalysed by 5'-nucleotidase: JXR92_001740; 5'/3'-nucleotidase: surE.
  dCMP <=> dCDP. ATP + dCMP <=> ADP + dCDP (R01665, EC 2.7.4.25). Catalysed by CMP/dCMP kinase: cmk.
  Deoxycytidine => Deoxyuridine. Deoxycytidine + H2O <=> Deoxyuridine + Ammonia (R02485, EC 3.5.4.5). Catalysed by cytidine deaminase: cdd (JXR92_014425).
  Cytidine => CMP. GTP + Cytidine <=> GDP + CMP (R00517, EC 2.7.1.48). Catalysed by uridine kinase: JXR92_002745, udk.
  Cytidine => CMP. dATP + Cytidine <=> dADP + CMP (R01548). Catalysed by uridine kinase: JXR92_002745, udk.
  Cytidine => Uridine. Cytidine + H2O <=> Uridine + Ammonia (R01878, EC 3.5.4.5). Catalysed by cytidine deaminase: cdd.
  Cytidine => CMP. dGTP + Cytidine <=> dGDP + CMP (R02091). Catalysed by uridine kinase: JXR92_002745, udk.
  Cytidine => CMP. dCTP + Cytidine <=> dCDP + CMP (R02371). Catalysed by uridine kinase: JXR92_002745, udk.
  Cytidine => CMP. dUTP + Cytidine <=> dUDP + CMP (R02372). Catalysed by uridine kinase: JXR92_002745, udk.
  CTP => dCTP. CTP + Formate <=> dCTP + CO2 + H2O (R11636, EC 1.1.98.6). Catalysed by ribonucleoside-triphosphate reductase (formate): JXR92_014170.
  2',3'-Cyclic UMP => 3'-UMP. 2',3'-Cyclic UMP + H2O <=> 3'-UMP (R03538, EC 3.1.4.16). Catalysed by 2',3'-cyclic-nucleotide 2'-phosphodiesterase / 3'-nucleotidase: JXR92_010440.
  3'-UMP => Uridine. 3'-UMP + H2O <=> Uridine + Orthophosphate (R01877, EC 3.1.3.6). Catalysed by 2',3'-cyclic-nucleotide 2'-phosphodiesterase / 3'-nucleotidase: JXR92_010440; 5'/3'-nucleotidase: surE.
  2',3'-Cyclic CMP => 3'-CMP. 2',3'-Cyclic CMP + H2O <=> 3'-CMP (R03929, EC 3.1.4.16). Catalysed by 2',3'-cyclic-nucleotide 2'-phosphodiesterase / 3'-nucleotidase: JXR92_010440.
  3'-CMP => Cytidine. 3'-CMP + H2O <=> Cytidine + Orthophosphate (R02370, EC 3.1.3.6). Catalysed by 2',3'-cyclic-nucleotide 2'-phosphodiesterase / 3'-nucleotidase: JXR92_010440; 5'/3'-nucleotidase: surE.

The pathway described above: Pyrimidine metabolism - Bacteroides parvus
KEGG pathway bhum00240
Class: Metabolism > Nucleotide metabolism

## Modules complete in this genome
  De novo pyrimidine biosynthesis, glutamine (+ PRPP) => UMP (M00051)
